Organism: Cardamine hirsuta
Source: MapMan bin assignment (PLAZA 5.0)

Genes assigned to this bin (2):
- CARHR013020
- CARHR048400

MapMan bin: Protein modification > lipidation > glycophosphatidylinositol (GPI) anchor addition > GPI transamidase complex > component PIG-U
Identifier: 18.3.4.2.4
Parent bin: Protein modification > lipidation > glycophosphatidylinositol (GPI) anchor addition > GPI transamidase complex
